Organism: Methylocystis bryophila. Proteins placed by automatic annotation (unreviewed entries).

Sub-pathway: AMP from ADP
Step 1 of 1: adenylate kinase (EC 2.7.4.3). Genes: adk (B1812_15630, A0A1W6MXI8)
  AMP + ATP = 2 ADP [RHEA:12973]

Sub-pathway: AMP from adenine
Step 1 of 1: adenine phosphoribosyltransferase (EC 2.4.2.7). Genes: apt (B1812_12160, A0A1W6MVV3)
  AMP + diphosphate = 5-phospho-alpha-D-ribose 1-diphosphate + adenine [RHEA:16609]

Pathway: AMP biosynthesis via salvage pathway (purine metabolism) in Methylocystis bryophila.
